Organism: Jeotgalibacillus campisalis. Proteins placed by automatic annotation (unreviewed entries).

Member: glycine hydroxymethyltransferase (EC 2.1.2.1). Genes: glyA (KR50_37060, A0A0C2VH21)
  (6R)-5,10-methylene-5,6,7,8-tetrahydrofolate + glycine + H2O = (6S)-5,6,7,8-tetrahydrofolate + L-serine [RHEA:15481]
Member: formate--tetrahydrofolate ligase (EC 6.3.4.3). Genes: fhs (KR50_21650, A0A0C2VVL1)
  (6S)-5,6,7,8-tetrahydrofolate + formate + ATP = (6R)-10-formyltetrahydrofolate + ADP + phosphate [RHEA:20221]
Member: methenyltetrahydrofolate cyclohydrolase (EC 3.5.4.9); methylenetetrahydrofolate dehydrogenase (NADP(+)) (EC 1.5.1.5). Genes: folD (KR50_26190, A0A0C2RW09)
  (6R)-5,10-methenyltetrahydrofolate + H2O = (6R)-10-formyltetrahydrofolate + H(+) [RHEA:23700]
  (6R)-5,10-methylene-5,6,7,8-tetrahydrofolate + NADP(+) = (6R)-5,10-methenyltetrahydrofolate + NADPH [RHEA:22812]
Other members. Genes: KR50_24150 (A0A0C2VSX3)

Pathway: tetrahydrofolate interconversion (one-carbon metabolism) in Jeotgalibacillus campisalis.
